A KEGG organism pathway
Organism: Sphaerodactylus townsendi (Townsend's least gecko) (Eukaryotes > Animals > Reptiles > Squamata)
Derived from the reference map by orthology, which does not show that the pathway is active here.

[Reaction sequence 1]
1. Lactosylceramide => GM3. CMP-N-acetylneuraminate + Lactosylceramide <=> CMP + GM3 (R05937, EC 2.4.3.9). Catalysed by lactosylceramide alpha-2,3-sialyltransferase (sialyltransferase 9): ST3GAL5 (125431528).
2. GM3 => GD3. CMP-N-acetylneuraminate + GM3 <=> CMP + GD3 (R05940, EC 2.4.3.8). Catalysed by alpha-N-acetylneuraminate alpha-2,8-sialyltransferase (sialyltransferase 8A): ST8SIA1 (125434326).
3. GD3 => GT3. CMP-N-acetylneuraminate + GD3 <=> CMP + GT3 (R05947, EC 2.4.3.8). Catalysed by alpha-N-acetyl-neuraminate alpha-2,8-sialyltransferase (sialyltransferase 8E): ST8SIA5 (125436933); alpha-N-acetylneuraminate alpha-2,8-sialyltransferase (sialyltransferase 8A): ST8SIA1.

[Further reactions]
* Lactosylceramide => GA2. UDP-N-acetyl-D-galactosamine + Lactosylceramide <=> UDP + GA2 (R05938, EC 2.4.1.92). Catalysed by (N-Acetylneuraminyl)-galactosylglucosylceramide N-acetylgalactosaminyltransferase: B4GALNT1 (125428050).
* GA2 => Asialo-GM1. UDP-D-galactose + GA2 <=> UDP + Asialo-GM1 (R05956, EC 2.4.1.62). Catalysed by ganglioside galactosyltransferase: 125424808, 125424812.
* Asialo-GM1 => GM1b. CMP-N-acetylneuraminate + Asialo-GM1 <=> CMP + GM1b (R05957, EC 2.4.3.2). Catalysed by beta-galactoside alpha-2,3-sialyltransferase (sialyltransferase 4A): ST3GAL1 (125439480); beta-galactoside alpha-2,3-sialyltransferase (sialyltransferase 4B): ST3GAL2 (125443393).
* GM1b => GD1c. CMP-N-acetylneuraminate + GM1b <=> CMP + GD1c (R05958). Catalysed by alpha-N-acetyl-neuraminate alpha-2,8-sialyltransferase (sialyltransferase 8E): ST8SIA5.
* GM1b => GD1a. CMP-N-acetylneuraminate + GM1b <=> CMP + GD1a (R05959, EC 2.4.3.7). Catalysed by N-acetylgalactosaminide alpha-2,6-sialyltransferase (sialyltransferase 7C): ST6GALNAC3 (125432945); N-acetylgalactosaminide alpha-2,6-sialyltransferase (sialyltransferase 7D): ST6GALNAC4 (125441956); N-acetylgalactosaminide alpha-2,6-sialyltransferase (sialyltransferase 7E): ST6GALNAC5 (125433215); N-acetylgalactosaminide alpha-2,6-sialyltransferase (sialyltransferase 7F): ST6GALNAC6 (125441966).
* GM3 => GM2. UDP-N-acetyl-D-galactosamine + GM3 <=> UDP + GM2 (R05939, EC 2.4.1.92). Catalysed by (N-Acetylneuraminyl)-galactosylglucosylceramide N-acetylgalactosaminyltransferase: B4GALNT1.
* GM2 => GM1. UDP-D-galactose + GM2 <=> UDP + GM1 (R05941, EC 2.4.1.62). Catalysed by ganglioside galactosyltransferase: 125424808, 125424812.
* GM1 => GD1a. CMP-N-acetylneuraminate + GM1 <=> CMP + GD1a (R05942, EC 2.4.3.2). Catalysed by beta-galactoside alpha-2,3-sialyltransferase (sialyltransferase 4A): ST3GAL1; beta-galactoside alpha-2,3-sialyltransferase (sialyltransferase 4B): ST3GAL2.
* GD1a => GT1a. CMP-N-acetylneuraminate + GD1a <=> CMP + GT1a (R05943, EC 2.4.3.-). Catalysed by alpha-N-acetyl-neuraminate alpha-2,8-sialyltransferase (sialyltransferase 8E): ST8SIA5.
* GD1a => GT1aalpha. CMP-N-acetylneuraminate + GD1a <=> CMP + GT1aalpha (R05945). Catalysed by N-acetylgalactosaminide alpha-2,6-sialyltransferase (sialyltransferase 7F): ST6GALNAC6.
* GM1 => GM2. GM1 + H2O <=> GM2 + D-Galactose (R06010, EC 3.2.1.23). Catalysed by beta-galactosidase: GLB1 (125440745).
* GM2 => GM3. GM2 + H2O <=> GM3 + N-Acetyl-D-galactosamine (R06004, EC 3.2.1.52). Catalysed by hexosaminidase: HEXA (125424755), HEXB (125436482).
* GD3 => GD2. UDP-N-acetyl-D-galactosamine + GD3 <=> UDP + GD2 (R05946, EC 2.4.1.92). Catalysed by (N-Acetylneuraminyl)-galactosylglucosylceramide N-acetylgalactosaminyltransferase: B4GALNT1.
* GD2 => GD1b. UDP-D-galactose + GD2 <=> UDP + GD1b (R05948, EC 2.4.1.62). Catalysed by ganglioside galactosyltransferase: 125424808, 125424812.
* GD1b => GT1b. CMP-N-acetylneuraminate + GD1b <=> CMP + GT1b (R05949, EC 2.4.3.2). Catalysed by beta-galactoside alpha-2,3-sialyltransferase (sialyltransferase 4A): ST3GAL1; beta-galactoside alpha-2,3-sialyltransferase (sialyltransferase 4B): ST3GAL2.
* GT1b => GQ1b. CMP-N-acetylneuraminate + GT1b <=> CMP + GQ1b (R05950, EC 2.4.99.-). Catalysed by alpha-N-acetyl-neuraminate alpha-2,8-sialyltransferase (sialyltransferase 8E): ST8SIA5.
* GT1b => GQ1balpha. CMP-N-acetylneuraminate + GT1b <=> CMP + GQ1balpha (R05951). Catalysed by N-acetylgalactosaminide alpha-2,6-sialyltransferase (sialyltransferase 7F): ST6GALNAC6.
* GT3 => GT2. UDP-N-acetyl-D-galactosamine + GT3 <=> UDP + GT2 (R05952, EC 2.4.1.92). Catalysed by (N-Acetylneuraminyl)-galactosylglucosylceramide N-acetylgalactosaminyltransferase: B4GALNT1.
* GT2 => GT1c. UDP-D-galactose + GT2 <=> UDP + GT1c (R05953, EC 2.4.1.62). Catalysed by ganglioside galactosyltransferase: 125424808, 125424812.

[Other genes on the map]
* SLC33A1 (125438106): acetyl-coenzyme A transporter 1 [K03372; EC 2.3.1.-]

Name of this pathway: Glycosphingolipid biosynthesis - ganglio series - Sphaerodactylus townsendi (Townsend's least gecko)
KEGG pathway stow00604
Class: Metabolism > Glycan biosynthesis and metabolism

[Modules complete in this genome]
* Glycosphingolipid biosynthesis, ganglio series, LacCer => GT3 (M00069)
